293424.3 (emmamglass/bacterialvaginosis_interactions): D-Glutamine and D-glutamate metabolism
Organism: uncultured Gardnerella sp.
3 reactions and 4 genes.
The model file names no subsystems; reactions are grouped by the subsystem or pathway that their identifiers have in BiGG, VMH, KEGG or MetaCyc, so a group may be only a fragment of its pathway.
Gene identifiers with a prefix, such as gva:HMPREF0424_0440, appear to be sequence matches in KEGG and can belong to other species.

1. Glutamate Racemase, EC 5.1.1.3
   L-Glutamate <=> D-Glutamate  (cytosol)
   Genes: gva:HMPREF0424_0440

2. UDP-N-acetylmuramoyl-L-alanine:D-glutamate ligase(ADP-forming), EC 6.3.2.9
   UDP-N-acetylmuramoyl-L-alanine + ATP + D-Glutamate => UDP-N-acetylmuramoyl-L-alanyl-D-glutamate + ADP + Phosphate + H+  (cytosol)
   Genes: gva:HMPREF0424_1103 or rbh:B4966_12625

3. UDP-N-acetylmuramate:L-alanine ligase (ADP-forming), EC 6.3.2.8
   ATP + L-Alanine + UDP-MurNAc => ADP + Phosphate + H+ + UDP-N-acetylmuramoyl-L-alanine  (cytosol)
   Genes: gva:HMPREF0424_1100

Genes: gva:HMPREF0424_0440, gva:HMPREF0424_1103, rbh:B4966_12625, gva:HMPREF0424_1100